A KEGG organism pathway
Organism: Acidilobus saccharovorans (Prokaryotes > Archaea > Thermoproteota > Acidilobus)
Derived from the reference map by orthology, which does not show that the pathway is active here.
Only part of this genome's gene assignments is listed here.

[Genes]
* ASAC_0295: proteasome regulatory subunit [K03420]
* ASAC_1141: Proteasome subunit alpha [K03432; EC 3.4.25.1]
* ASAC_0316: proteasome beta subunit precursor [K03433; EC 3.4.25.1]
* ASAC_0951: Proteasome beta subunit [K03433; EC 3.4.25.1]

Name of this pathway: Proteasome - Acidilobus saccharovorans
KEGG pathway asc03050
Class: Genetic Information Processing > Folding, sorting and degradation
